Organism: Mariniflexile fucanivorans. Proteins placed by automatic annotation (unreviewed entries).

Sub-pathway: sulfite from sulfate
Step 2 of 3: adenylyl-sulfate kinase (EC 2.7.1.25). Genes: cysC (EV196_10860, A0A4R1RDB8)
  adenosine 5'-phosphosulfate + ATP = 3'-phosphoadenylyl sulfate + ADP + H(+) [RHEA:24152]

Sub-pathway: hydrogen sulfide from sulfite (NADPH route)
Step 1 of 1: assimilatory sulfite reductase (NADPH) (EC 1.8.1.2). Genes: cysI (EV196_11227, A0A4R1RAK3)
  hydrogen sulfide + 3 NADP(+) + 3 H2O = sulfite + 3 NADPH + 4 H(+) [RHEA:13801]

Pathway: hydrogen sulfide biosynthesis (sulfur metabolism) in Mariniflexile fucanivorans.
